MapMan bin: Cell cycle organisation > cell cycle control > cyclin-dependent regulation > cyclin activities > cyclin (CYCH)
Species: Aegilops tauschii
Database: MapMan bin assignment (PLAZA 5.0)
Identifier: 13.1.1.1.5
Parent bin: Cell cycle organisation > cell cycle control > cyclin-dependent regulation > cyclin activities

Genes assigned to this bin (1):
- AET4Gv20139500
